A KEGG organism pathway
Organism: Histoplasma mississippiense (Eukaryotes > Fungi > Ascomycetes > Eurotiomycetes)
Genes are placed on KEGG's reference pathway by orthology. The organism may not use every step.

Reaction sequence 1
1. Pyruvate + Thiamin diphosphate => 2-(alpha-Hydroxyethyl)thiamine diphosphate. Pyruvate + Thiamin diphosphate <=> 2-(alpha-Hydroxyethyl)thiamine diphosphate + CO2 (R00014, EC 1.2.4.1). Catalysed by pyruvate dehydrogenase E1 component subunit alpha: HCAG_01360; pyruvate dehydrogenase E1 component subunit beta: HCAG_07619.
2. 2-(alpha-Hydroxyethyl)thiamine diphosphate + Enzyme N6-(lipoyl)lysine <=> [Dihydrolipoyllysine-residue acetyltransferase] S-acetyldihydrolipoyllysine + Thiamin diphosphate (R03270, EC 1.2.4.1). Catalysed by pyruvate dehydrogenase E1 component subunit alpha: HCAG_01360; pyruvate dehydrogenase E1 component subunit beta: HCAG_07619.
3. [Dihydrolipoyllysine-residue acetyltransferase] S-acetyldihydrolipoyllysine <=> Acetyl-CoA + Enzyme N6-(dihydrolipoyl)lysine. Acetyl-CoA + Enzyme N6-(dihydrolipoyl)lysine <=> CoA + [Dihydrolipoyllysine-residue acetyltransferase] S-acetyldihydrolipoyllysine (R02569, EC 2.3.1.12). Catalysed by pyruvate dehydrogenase E2 component (dihydrolipoyllysine-residue acetyltransferase): HCAG_03972.
- Alternative to steps 1-3: Pyruvate => Acetyl-CoA. Pyruvate + CoA + NAD+ <=> Acetyl-CoA + CO2 + NADH + H+ (R00209, EC 1.2.1.104). Catalysed by pyruvate dehydrogenase E1 component subunit alpha: HCAG_01360; pyruvate dehydrogenase E1 component subunit beta: HCAG_07619; dihydrolipoyl dehydrogenase: HCAG_08825; pyruvate dehydrogenase E2 component (dihydrolipoyllysine-residue acetyltransferase): HCAG_03972.
4. Enzyme N6-(dihydrolipoyl)lysine <=> Enzyme N6-(lipoyl)lysine. Enzyme N6-(dihydrolipoyl)lysine + NAD+ <=> Enzyme N6-(lipoyl)lysine + NADH + H+ (R07618, EC 1.8.1.4). Catalysed by dihydrolipoyl dehydrogenase: HCAG_08825.

Further reactions
- (S)-Malate <=> Pyruvate + CO2. (S)-Malate + NADP+ <=> Pyruvate + CO2 + NADPH + H+ (R00216, EC 1.1.1.40). Catalysed by malate dehydrogenase (oxaloacetate-decarboxylating)(NADP+): HCAG_07375.
- Acetyl phosphate <=> Acetate. ATP + Acetate <=> ADP + Acetyl phosphate (R00315, EC 2.7.2.1). Catalysed by acetate kinase: HCAG_06615.
- Oxaloacetate <=> (S)-Malate. (S)-Malate + NAD+ <=> Oxaloacetate + NADH + H+ (R00342, EC 1.1.1.37). Catalysed by malate dehydrogenase: HCAG_03969, HCAG_06901.
- Phosphoenolpyruvate => Pyruvate. ATP + Pyruvate <=> ADP + Phosphoenolpyruvate (R00200, EC 2.7.1.40). Catalysed by pyruvate kinase: HCAG_07781.
- Acetyl phosphate => Acetate. Acetyl phosphate + H2O <=> Acetate + Orthophosphate (R00317, EC 3.6.1.7). Catalysed by acylphosphatase: HCAG_03720.
- Acetyl-CoA => Acetate. Acetyl-CoA + H2O <=> CoA + Acetate (R00227, EC 3.1.2.1). Catalysed by acetyl-CoA hydrolase: HCAG_02840.
- Acetate <=> Acetyl adenylate. ATP + Acetate <=> Diphosphate + Acetyl adenylate (R00316, EC 6.2.1.1). Catalysed by acetyl-CoA synthetase: HCAG_01606.
- Acetyl adenylate <=> Acetyl-CoA. Acetyl adenylate + CoA <=> AMP + Acetyl-CoA (R00236, EC 6.2.1.1). Catalysed by acetyl-CoA synthetase: HCAG_01606.
- Acetyl-CoA => Acetoacetyl-CoA. 2 Acetyl-CoA <=> CoA + Acetoacetyl-CoA (R00238, EC 2.3.1.9). Catalysed by acetyl-CoA C-acetyltransferase: HCAG_08621.
- Acetyl-CoA => (R)-2-Hydroxybutane-1,2,4-tricarboxylate. Acetyl-CoA + H2O + 2-Oxoglutarate <=> (R)-2-Hydroxybutane-1,2,4-tricarboxylate + CoA (R00271, EC 2.3.3.14). Catalysed by homocitrate synthase: HCAG_06098.
- Acetyl-CoA => (S)-Malate. (S)-Malate + CoA <=> Acetyl-CoA + H2O + Glyoxylate (R00472, EC 2.3.3.9). Catalysed by malate synthase: HCAG_05084.
- Pyruvate => Oxaloacetate. ATP + Pyruvate + HCO3- <=> ADP + Orthophosphate + Oxaloacetate (R00344, EC 6.4.1.1). Catalysed by pyruvate carboxylase: HCAG_04227.
- (R)-Lactate => Pyruvate. (R)-Lactate + 2 Ferricytochrome c <=> Pyruvate + 2 Ferrocytochrome c + 2 H+ (R00197, EC 1.1.2.4). Catalysed by D-lactate dehydrogenase (cytochrome): HCAG_04373, HCAG_07235.
- Pyruvate => (R)-Lactate. Pyruvate + (R)-2-Hydroxyglutarate <=> (R)-Lactate + 2-Oxoglutarate (R11593, EC 1.1.99.40). Catalysed by (R)-2-hydroxyglutarate---pyruvate transhydrogenase: HCAG_00349.
- Oxaloacetate <=> Phosphoenolpyruvate. ATP + Oxaloacetate <=> ADP + Phosphoenolpyruvate + CO2 (R00341, EC 4.1.1.49). Catalysed by phosphoenolpyruvate carboxykinase (ATP): HCAG_05681.
- Phosphoenolpyruvate => Pyruvate. Nucleoside triphosphate + Pyruvate <=> NDP + Phosphoenolpyruvate (R02320, EC 2.7.1.40). Catalysed by pyruvate kinase: HCAG_07781.
- (S)-Malate <=> Fumarate. (S)-Malate <=> Fumarate + H2O (R01082, EC 4.2.1.2). Catalysed by fumarate hydratase, class II: HCAG_08493.
- (S)-Lactate => Pyruvate. (S)-Lactate + 2 Ferricytochrome c <=> Pyruvate + 2 Ferrocytochrome c + 2 H+ (R00196, EC 1.1.2.3). Catalysed by L-lactate dehydrogenase (cytochrome): HCAG_05602, HCAG_07539.
- Acetaldehyde <=> Acetate. Acetaldehyde + NAD+ + H2O <=> Acetate + NADH + H+ (R00710, EC 1.2.1.3). Catalysed by aldehyde dehydrogenase (NAD+): HCAG_06205, HCAG_08367.
- Ethanol <=> Acetaldehyde. Ethanol + NAD+ <=> Acetaldehyde + NADH + H+ (R00754, EC 1.1.1.1). Catalysed by S-(hydroxymethyl)glutathione dehydrogenase / alcohol dehydrogenase: HCAG_07206; alcohol dehydrogenase, propanol-preferring: HCAG_06397, HCAG_08561.
- (R)-S-Lactoylglutathione => (R)-Lactate. (R)-S-Lactoylglutathione + H2O <=> Glutathione + (R)-Lactate (R01736, EC 3.1.2.6). Catalysed by hydroxyacylglutathione hydrolase: HCAG_02530.
- (R)-S-Lactoylglutathione <=> Methylglyoxal. (R)-S-Lactoylglutathione <=> Glutathione + Methylglyoxal (R02530, EC 4.4.1.5). Catalysed by lactoylglutathione lyase: HCAG_09022.

Name of this pathway: Pyruvate metabolism - Histoplasma mississippiense
KEGG pathway aje00620
Class: Metabolism > Carbohydrate metabolism

Modules complete in this genome
- Pyruvate oxidation, pyruvate => acetyl-CoA (M00307)
